Ubiquinone biosynthesis in Thermoanaerobacterium xylanolyticum LX-11

Class: Cofactor biosynthesis. Proteins placed by automatic annotation (unreviewed entries).

Other members. Genes: Thexy_1419 (F6BGJ0)
